Folate biosynthesis - Prunus avium (sweet cherry)
KEGG pathway pavi00790
Organism: Prunus avium (sweet cherry) (Eukaryotes > Plants > Eudicots > Rose family)
Genes are placed on KEGG's reference pathway by orthology. The organism may not use every step.
Class: Metabolism > Metabolism of cofactors and vitamins

Tetrahydrofolate biosynthesis, GTP => THF (module M00126, complete in this genome):
Step 1: GTP => Formamidopyrimidine nucleoside triphosphate. GTP + H2O <=> Formamidopyrimidine nucleoside triphosphate (R00428, EC 3.5.4.16). Catalysed by GTP cyclohydrolase IA: 110757024.
Step 2: Formamidopyrimidine nucleoside triphosphate => 2,5-Diaminopyrimidine nucleoside triphosphate. Formamidopyrimidine nucleoside triphosphate + H2O <=> 2,5-Diaminopyrimidine nucleoside triphosphate + Formate (R05046, EC 3.5.4.16). Catalysed by GTP cyclohydrolase IA: 110757024.
Step 3: 2,5-Diaminopyrimidine nucleoside triphosphate <=> 2,5-Diamino-6-(5'-triphosphoryl-3',4'-trihydroxy-2'-oxopentyl)-amino-4-oxopyrimidine (R05048, EC 3.5.4.16). Catalysed by GTP cyclohydrolase IA: 110757024.
Step 4: 2,5-Diamino-6-(5'-triphosphoryl-3',4'-trihydroxy-2'-oxopentyl)-amino-4-oxopyrimidine => 7,8-Dihydroneopterin 3'-triphosphate. 7,8-Dihydroneopterin 3'-triphosphate + H2O <=> 2,5-Diamino-6-(5'-triphosphoryl-3',4'-trihydroxy-2'-oxopentyl)-amino-4-oxopyrimidine (R04639, EC 3.5.4.16). Catalysed by GTP cyclohydrolase IA: 110757024.
Step 5: 7,8-Dihydroneopterin 3'-triphosphate => Dihydroneopterin phosphate. Reaction R04638. No gene is listed for this step.
Step 6: Dihydroneopterin phosphate => 7,8-Dihydroneopterin. Reaction R04621. No gene is listed for this step.
- Alternative to steps 5-6: 7,8-Dihydroneopterin 3'-triphosphate => 7,8-Dihydroneopterin. 7,8-Dihydroneopterin 3'-triphosphate + 3 H2O <=> 7,8-Dihydroneopterin + 3 Orthophosphate (R04620, EC 3.1.3.1). Catalysed by alkaline phosphatase D: 110769602.
Step 7: 7,8-Dihydroneopterin => 6-(Hydroxymethyl)-7,8-dihydropterin. 7,8-Dihydroneopterin <=> Glycolaldehyde + 6-(Hydroxymethyl)-7,8-dihydropterin (R03504, EC 4.1.2.25). Catalysed by 7,8-dihydroneopterin aldolase/epimerase/oxygenase: 110754984.
Step 8: 6-(Hydroxymethyl)-7,8-dihydropterin => 6-Hydroxymethyl-7,8-dihydropterin diphosphate. ATP + 6-(Hydroxymethyl)-7,8-dihydropterin <=> AMP + 6-Hydroxymethyl-7,8-dihydropterin diphosphate (R03503, EC 2.7.6.3). Catalysed by 2-amino-4-hydroxy-6-hydroxymethyldihydropteridine diphosphokinase / dihydropteroate synthase: 110764830.
Step 9: From the product of step 7: 6-(Hydroxymethyl)-7,8-dihydropterin => Dihydropteroate. 6-(Hydroxymethyl)-7,8-dihydropterin + 4-Aminobenzoate <=> Dihydropteroate + H2O (R03066, EC 2.5.1.15). Catalysed by 2-amino-4-hydroxy-6-hydroxymethyldihydropteridine diphosphokinase / dihydropteroate synthase: 110764830.
Step 10: From the product of step 8: 6-Hydroxymethyl-7,8-dihydropterin diphosphate => Dihydropteroate. 6-Hydroxymethyl-7,8-dihydropterin diphosphate + 4-Aminobenzoate <=> Diphosphate + Dihydropteroate (R03067, EC 2.5.1.15). Catalysed by 2-amino-4-hydroxy-6-hydroxymethyldihydropteridine diphosphokinase / dihydropteroate synthase: 110764830.
Step 11: Dihydropteroate => Dihydrofolate. ATP + Dihydropteroate + L-Glutamate <=> ADP + Orthophosphate + Dihydrofolate (R02237, EC 6.3.2.12, 6.3.2.17). Catalysed by folylpolyglutamate synthase: DFB (110756686), DFC (110770285); dihydrofolate synthase: GLA1 (110767141).
Step 12: Dihydrofolate <=> Tetrahydrofolate. Tetrahydrofolate + NAD+ <=> Dihydrofolate + NADH + H+ (R00936, EC 1.5.1.3). Catalysed by dihydrofolate reductase / thymidylate synthase: 110768489. Alternatively: Tetrahydrofolate + NADP+ <=> Dihydrofolate + NADPH + H+ (R00939, EC 1.5.1.3). Catalysed by dihydrofolate reductase / thymidylate synthase: 110768489.

Molybdenum cofactor biosynthesis, GTP => molybdenum cofactor (module M00880, complete in this genome):
Step 1: GTP => (8S)-3',8-Cyclo-7,8-dihydroguanosine 5'-triphosphate. GTP + S-Adenosyl-L-methionine + Reduced acceptor <=> (8S)-3',8-Cyclo-7,8-dihydroguanosine 5'-triphosphate + 5'-Deoxyadenosine + L-Methionine + Acceptor (R09394, EC 4.1.99.22). Catalysed by GTP 3',8-cyclase: CNX2 (110764866).
Step 2: (8S)-3',8-Cyclo-7,8-dihydroguanosine 5'-triphosphate => Precursor Z. (8S)-3',8-Cyclo-7,8-dihydroguanosine 5'-triphosphate + H2O <=> Precursor Z + Diphosphate (R11372, EC 4.6.1.17). Catalysed by cyclic pyranopterin monophosphate synthase: CNX3 (110757610).
Step 3: Precursor Z => Molybdopterin. Precursor Z + 2 Thiocarboxy-[sulfur-carrier protein] <=> Molybdopterin + 2 Sulfur-carrier protein (R09395, EC 2.8.1.12). Catalysed by molybdopterin synthase catalytic subunit: 110766555.
Step 4: Molybdopterin => Adenylated molybdopterin. ATP + Molybdopterin <=> Diphosphate + Adenylated molybdopterin (R09726, EC 2.7.7.75). Catalysed by gephyrin: B73 (110774296).
Step 5: Adenylated molybdopterin => Molybdoenzyme molybdenum cofactor. Adenylated molybdopterin + Molybdate <=> Molybdoenzyme molybdenum cofactor + AMP + H2O (R09735, EC 2.10.1.1). Catalysed by gephyrin: B73.

Further reactions:
- GTP => 2,5-Diamino-6-(5-phospho-D-ribosylamino)pyrimidin-4(3H)-one. GTP + 4 H2O <=> Formate + 2,5-Diamino-6-(5-phospho-D-ribosylamino)pyrimidin-4(3H)-one + 2 Orthophosphate (R00425, EC 3.5.4.25). Catalysed by 3,4-dihydroxy 2-butanone 4-phosphate synthase / GTP cyclohydrolase II: RIBA3 (110762091), GCH (110765590), 110773192.
- 7,8-Dihydroneopterin => 7,8-Dihydroxanthopterin. 7,8-Dihydroneopterin + Oxygen <=> 7,8-Dihydroxanthopterin + Formate + Glycolaldehyde (R11037, EC 1.13.11.81). Catalysed by 7,8-dihydroneopterin aldolase/epimerase/oxygenase: 110754984.
- 7,8-Dihydroneopterin <=> 7,8-Dihydromonapterin (R11073, EC 5.1.99.8). Catalysed by 7,8-dihydroneopterin aldolase/epimerase/oxygenase: 110754984.
- Dihydrofolate <=> Folate. Dihydrofolate + NAD+ <=> Folate + NADH + H+ (R02235, EC 1.5.1.3). Catalysed by dihydrofolate reductase / thymidylate synthase: 110768489.
- Folate => Tetrahydrofolate. Tetrahydrofolate + 2 NAD+ <=> Folate + 2 NADH + 2 H+ (R00937, EC 1.5.1.3). Catalysed by dihydrofolate reductase / thymidylate synthase: 110768489.
- Tetrahydrofolate <=> THF-L-glutamate. ATP + Tetrahydrofolate + L-Glutamate <=> ADP + Orthophosphate + THF-L-glutamate (R00942, EC 6.3.2.17). Catalysed by folylpolyglutamate synthase: DFB, DFC.
- Folate => Tetrahydrofolate. Tetrahydrofolate + 2 NADP+ <=> Folate + 2 NADPH + 2 H+ (R00940, EC 1.5.1.3). Catalysed by dihydrofolate reductase / thymidylate synthase: 110768489.
- Dihydrofolate <=> Folate. Dihydrofolate + NADP+ <=> Folate + NADPH + H+ (R02236, EC 1.5.1.3). Catalysed by dihydrofolate reductase / thymidylate synthase: 110768489.
- 6-Pyruvoyltetrahydropterin => 6-Lactoyl-5,6,7,8-tetrahydropterin. 6-Lactoyl-5,6,7,8-tetrahydropterin + NADP+ <=> 6-Pyruvoyltetrahydropterin + NADPH + H+ (R04285, EC 1.1.1.184). Catalysed by carbonyl reductase 1: 110763930, 110769636.
- 4a-Hydroxytetrahydrobiopterin => Dihydrobiopterin. 4a-Hydroxytetrahydrobiopterin <=> Dihydrobiopterin + H2O (R04734, EC 4.2.1.96). Catalysed by 4a-hydroxytetrahydrobiopterin dehydratase: 110766575, 110768957, 110769931.
- Sepiapterin => 7,8-Dihydrobiopterin. 7,8-Dihydrobiopterin + NADP+ <=> Sepiapterin + NADPH + H+ (R02975, EC 1.1.1.184). Catalysed by carbonyl reductase 1: 110763930, 110769636.
- Molybdoenzyme molybdenum cofactor => Thio-molybdenum cofactor. Molybdoenzyme molybdenum cofactor + L-Cysteine + Reduced acceptor + H+ <=> Thio-molybdenum cofactor + L-Alanine + H2O + Acceptor (R11583, EC 2.8.1.9). Catalysed by molybdenum cofactor sulfurtransferase: ABA3 (110769002).
- Chorismate => 4-Amino-4-deoxychorismate. Chorismate + L-Glutamine <=> 4-Amino-4-deoxychorismate + L-Glutamate (R01716, EC 2.6.1.85). Catalysed by para-aminobenzoate synthetase: EMB1997 (110767914).
- 4-Amino-4-deoxychorismate => 4-Aminobenzoate. 4-Amino-4-deoxychorismate <=> 4-Aminobenzoate + Pyruvate (R05553, EC 4.1.3.38). Catalysed by 4-amino-4-deoxychorismate lyase: ADCL (110761160), 110774456.
- THF-polyglutamate <=> THF-polyglutamate. ATP + THF-polyglutamate(n) + L-Glutamate <=> ADP + Orthophosphate + THF-polyglutamate(n+1) (R04241, EC 6.3.2.17). Catalysed by folylpolyglutamate synthase: DFB, DFC.
- THF-polyglutamate => Tetrahydrofolate. THF-polyglutamate + (n-1) H2O <=> Tetrahydrofolate + (n-1) L-Glutamate (R04242, EC 3.4.19.9). Catalysed by gamma-glutamyl hydrolase: 110757564.

Other genes on the map:
- [EC:3.1.3.1]

Compounds on the reference map, across all species:
GTP; Tetrahydrofolate; 5-Phospho-alpha-D-ribose 1-diphosphate; 4-Hydroxybenzoate; Chorismate; Glycolaldehyde; Dihydrobiopterin; Tetrahydrobiopterin; Dihydrofolate; Folate; 4-Aminobenzoate; Sepiapterin; Dihydropteroate; 5,6,7,8-Tetrahydromethanopterin; 6-(Hydroxymethyl)-7,8-dihydropterin; 2,5-Diamino-6-(5-phospho-D-ribosylamino)pyrimidin-4(3H)-one; Pyrimidodiazepine; 7,8-Dihydrobiopterin; THF-polyglutamate; 6-Pyruvoyltetrahydropterin; 6-Lactoyl-5,6,7,8-tetrahydropterin; 6-Hydroxymethyl-7,8-dihydropterin diphosphate; 7,8-Dihydroneopterin; 7,8-Dihydroneopterin 3'-triphosphate; Formamidopyrimidine nucleoside triphosphate; 2,5-Diaminopyrimidine nucleoside triphosphate; Molybdopterin; Dihydroneopterin phosphate; Neopterin; 7,8-Dihydromethanopterin; 2,5-Diamino-6-(5'-triphosphoryl-3',4'-trihydroxy-2'-oxopentyl)-amino-4-oxopyrimidine; Biopterin; THF-L-glutamate; 4-Amino-4-deoxychorismate; 4a-Hydroxytetrahydrobiopterin; 7-Cyano-7-carbaguanine; 7-Aminomethyl-7-carbaguanine; Molybdoenzyme molybdenum cofactor; Precursor Z; Tetrahydrosarcinapterin; Adenylated molybdopterin; Guanylyl molybdenum cofactor; 6-Carboxy-5,6,7,8-tetrahydropterin; 7-Carboxy-7-carbaguanine; L-threo-Tetrahydrobiopterin; 4-(beta-D-Ribofuranosyl)aniline 5'-phosphate; N-[(7,8-Dihydropterin-6-yl)methyl]-4-(beta-D-ribofuranosyl)aniline 5'-phosphate; 7,8-Dihydroneopterin 2'-phosphate; 7,8-Dihydroneopterin 2',3'-cyclic phosphate; 5,6,7,8-Tetrahydromonapterin; 7,8-Dihydromonapterin; 7,8-Dihydroxanthopterin; 7,8-Dihydromonapterin 3'-triphosphate; 4-(beta-D-Ribofuranosyl)phenol 5'-phosphate; (8S)-3',8-Cyclo-7,8-dihydroguanosine 5'-triphosphate; Cytidylyl molybdenum cofactor; Thio-molybdenum cofactor; 6-(1'-Hydroxy-2'-oxopropyl)-tetrahydropterin

Modules complete in this genome:
- Tetrahydrofolate biosynthesis, GTP => THF (M00126)
- Molybdenum cofactor biosynthesis, GTP => molybdenum cofactor (M00880)

Related pathways:
- Purine metabolism; Phenylalanine, tyrosine and tryptophan biosynthesis; One carbon pool by folate
